Organism: Slackia heliotrinireducens DSM 20476, genome GCF_000023885.1 (Actinomycetota); 6 of 9 orthologous groups of one pathway present.

- SecA, Preprotein translocase subunit SecA (COG0653): SHEL_RS04410 (WP_012798049.1, 920 aa)
- SecE, Preprotein translocase subunit SecE (COG0690): SHEL_RS04250 (WP_012798019.1, 126 aa)
- SecY, Preprotein translocase subunit SecY (COG0201): SHEL_RS11420 (WP_012799436.1, 426 aa)
- Srp, Signal recognition particle GTPase Srp/Ffh (COG0541): SHEL_RS04950 (WP_012798151.1, 478 aa)
- FtsY, Signal recognition particle GTPase FtsY (COG0552): SHEL_RS04945 (WP_012798150.1, 304 aa)
- YidC, Membrane protein insertase Oxa1/YidC/SpoIIIJ (COG0706): SHEL_RS14035 (WP_012799933.1, 257 aa)
Not found in this genome: SecB (COG1952), SecG (COG1314), Oxa1 (COG1422)

Pathway or system: Sec pathway.
